Organism: Arabidopsis thaliana
Source: MapMan bin assignment (PLAZA 5.0)

Subunit U2AF1/U2AF35 (2):
U2AF35B, ATU2AF35A

Large subunit U2AF2/U2AF65 (2):
- AT1G60900 (U2 snRNP auxilliary factor, large subunit, splicing factor)
- ATU2AF65A (U2 snRNP auxilliary factor, large subunit, splicing factor)

MapMan bin: RNA processing > pre-mRNA splicing > U2-type-intron-specific major spliceosome > U2 small nuclear ribonucleoprotein particle (snRNP) > U2AF pre-RNA splicing auxiliary factor heterodimer
Identifier: 16.2.1.2.11
Parent bin: RNA processing > pre-mRNA splicing > U2-type-intron-specific major spliceosome > U2 small nuclear ribonucleoprotein particle (snRNP)
Child terms with annotated genes: RNA processing > pre-mRNA splicing > U2-type-intron-specific major spliceosome > U2 small nuclear ribonucleoprotein particle (snRNP) > U2AF pre-RNA splicing auxiliary factor heterodimer > small subunit U2AF1/U2AF35 (2); RNA processing > pre-mRNA splicing > U2-type-intron-specific major spliceosome > U2 small nuclear ribonucleoprotein particle (snRNP) > U2AF pre-RNA splicing auxiliary factor heterodimer > large subunit U2AF2/U2AF65 (2)
